# Nucleotide excision repair - Leuconostoc citreum
KEGG pathway lci03420
Organism: Leuconostoc citreum (Prokaryotes > Bacteria > Bacilli > Leuconostoc)
Projected from a reference pathway through KEGG orthologs, so not all of it need apply to this organism.
Class: Genetic Information Processing > Replication and repair

Nucleotide excision repair (NER) is a mechanism to recognize and repair bulky DNA damage caused by compounds, environmental carcinogens, and exposure to UV-light. In humans hereditary defects in the NER pathway are linked to at least three diseases: xeroderma pigmentosum (XP), Cockayne syndrome (CS), and trichothiodystrophy (TTD). The repair of damaged DNA involves at least 30 polypeptides within two different sub-pathways of NER known as transcription-coupled repair (TCR-NER) and global genome repair (GGR-NER). TCR refers to the expedited repair of lesions located in the actively transcribed strand of genes by RNA polymerase II (RNAP II). In GGR-NER the first step of damage recognition involves XPC-hHR23B complex together with XPE complex (in prokaryotes, uvrAB complex). The following steps of GGR-NER and TCR-NER are similar.

Genes
* mfd (LCK_01427): Transcription-repair coupling factor [K03723; EC 5.6.2.4]
* uvrA (LCK_00385): Excinuclease ABC, [K03701]
* uvrB (LCK_00384): excinuclease ABC, [K03702]
* uvrC (LCK_01336): Excinuclease ABC, [K03703]
